A KEGG organism pathway
Organism: Rhynchophorus ferrugineus (red palm weevil) (Eukaryotes > Animals > Insects > Coleoptera)
Derived from the reference map by orthology, which does not show that the pathway is active here.

## Interactions and regulation (reference wiring, genes placed by orthology)
- Key: -> activation, -| inhibition, => induced expression, =| repressed expression, --- binding, -+- dissociation, ..> indirect effect, -/- lost interaction, ... state change.
- Cbp80 --- Cbp20; Upf1
- Cpsf5 --- Cpsf6
- cbc --- Pcf11
- the complex of Fip1 + Cpsf73 + CPSF2 + Clp --- the complex of Wdr33 + Wdr82 + Fkbp59 group (Fkbp59, 143192848 [PPP1C], 143194451 [PPP1C], 143205221 [PPP1C]) + Ssu72
- 143204531 [NXF] --- Nxt1
- Sym --- the complex of CstF50 + CstF64 + su(f)
- Rbp6/msi/Hrb27C --- pAbp/143196723 [PABPC]
- eRF1 --- the complex of Upf1 + Upf2 + Upf3
- the complex of Upf1 + Upf2 + Upf3 --- eRF3
- eRF3 --- pAbp/143196723 [PABPC]
- nonC --- mts group (mts, tws, wdb, Pp2A-29B, 143200083 [PPP2R1], 143201369 [PPP2R3], 143202461 [PPP2R3], 143201238 [PPP2R5]); 143195766 [SMG7]
- nonC -> Upf1 (phosphorylation, binding/association)
- 143195766 [SMG7] --- Smg5; Upf1
- Smg5 --- Upf1
- mts group --- Smg5; Smg6
- Smg6 --- Upf1

## Genes
- Rnmt (143202690): mRNA (guanine-N7-)-methyltransferase [K00565; EC 2.1.1.56]
- eRF1 (143190194): (RefSeq) eukaryotic release factor 1 isoform X1 [K03265]
- eRF3 (143205570): (RefSeq) eukaryotic translation release factor 3 [K03267]
- Pp2A-29B (143199624): (RefSeq) protein phosphatase PP2A regulatory subunit A isoform X1 [K03456]
- 143200083: uncharacterized protein LOC143200083 [K03456]
- tws (143190232): (RefSeq) protein phosphatase 2 regulatory subunit tws isoform X1 [K04354]
- mts (143203058): (RefSeq) protein phosphatase 2 catalytic subunit mts isoform X1 [K04382; EC 3.1.3.16]
- Sym (143203105): symplekin [K06100]
- 143192848: serine/threonine-protein phosphatase PP1-gamma catalytic subunit B [K06269; EC 3.1.3.16]
- Fkbp59 (143194447): FK506-binding protein 59-like [K06269; EC 3.1.3.16]
- 143194451: serine/threonine-protein phosphatase PP1-beta catalytic subunit [K06269; EC 3.1.3.16]
- 143205221: serine/threonine-protein phosphatase PP1-gamma catalytic subunit B-like [K06269; EC 3.1.3.16]
- nonC (143198562): serine/threonine-protein kinase SMG1 [K08873; EC 2.7.11.1]
- Smg6 (143190960): protein SMG6 [K11124; EC 3.1.-.-]
- Smg5 (143196401): protein SMG5 [K11125]
- 143201369: serine/threonine-protein phosphatase 2A regulatory subunit B'' subunit gamma-like [K11583]
- 143202461: serine/threonine-protein phosphatase 2A regulatory subunit B'' subunit alpha-like isoform X1 [K11583]
- wdb (143195403): (RefSeq) serine/threonine-protein phosphatase regulatory subunit widerborst [K11584]
- 143201238: serine/threonine-protein phosphatase 2A 56 kDa regulatory subunit gamma isoform-like isoform X1 [K11584]
- Hel25E (143202371): (RefSeq) ATP-dependent RNA helicase 25E [K12812; EC 5.6.2.7]
- tsu (143195786): (RefSeq) 40S ribosomal protein S12 homolog tsunagi [K12876]
- 143190355: aly/REF export factor 2-like [K12881]
- 143190356: THO complex subunit 4-like [K12881]
- Ref1 (143190757): aly/REF export factor 2-like [K12881]
- 143192010: aly/REF export factor 2-like [K12881]
- 143192011: aly/REF export factor 2-like [K12881]
- 143192012: aly/REF export factor 2-like [K12881]
- 143192013: aly/REF export factor 2-like [K12881]
- Cbp80 (143195273): (RefSeq) nuclear cap-binding protein subunit 1 [K12882]
- Cbp20 (143203007): (RefSeq) cap binding protein 20 [K12883]
- 143195394: eukaryotic initiation factor 4A-III [K13025; EC 5.6.2.7]
- caz (143190983): (RefSeq) FUS RNA binding protein cabeza [K13098]
- Pnn (143195830): (RefSeq) desmosome associated protein-like protein pinnin [K13114]
- 143196723: polyadenylate-binding protein 1-like [K13126]
- pAbp (143197441): (RefSeq) poly(A) binding protein [K13126]
- mRNA-cap (143203099): mRNA-capping enzyme [K13917; EC 2.7.7.50, 3.6.1.74]
- 143204531: nuclear RNA export factor 1-like [K14284]
- Nxt1 (143199174): NTF2-related export protein 1/2 [K14285]
- Pym (143197947): partner of Y14 and mago [K14294]
- btz (143201593): protein CASC3 [K14323]
- Bin1 (143194753): (RefSeq) histone deacetylase complex subunit SAP18 [K14324]
- RnpS1 (143204201): RNA-binding protein with serine-rich domain 1 [K14325]
- Upf1 (143195288): regulator of nonsense transcripts 1 [K14326; EC 5.6.2.5, 5.6.2.3]
- Upf2 (143199146): regulator of nonsense transcripts 2 [K14327]
- Upf3 (143190397): regulator of nonsense transcripts 3 [K14328]
- hrg (143197867): poly(A) polymerase [K14376; EC 2.7.7.19]
- Cpsf5 (143203497): cleavage and polyadenylation specificity factor subunit 5 [K14397]
- Cpsf6 (143204540): cleavage and polyadenylation specificity factor subunit 6/7 [K14398]
- cbc (143200607): polyribonucleotide 5'-hydroxyl-kinase [K14399; EC 2.7.1.78]
- Pcf11 (143204628): pre-mRNA cleavage complex 2 protein Pcf11 [K14400]
- CPSF2 (143201104): cleavage and polyadenylation specificity factor subunit 2 [K14402]
- Cpsf73 (143200678): cleavage and polyadenylation specificity factor subunit 3 [K14403; EC 3.1.27.-]
- Clp (143197933): cleavage and polyadenylation specificity factor subunit 4 [K14404]
- Fip1 (143202894): pre-mRNA 3'-end-processing factor FIP1 [K14405]
- CstF50 (143203037): cleavage stimulation factor subunit 1 [K14406]
- CstF64 (143189995): cleavage stimulation factor subunit 2 [K14407]
- su(f) (143193954): cleavage stimulation factor subunit 3 [K14408]
- 143195766: protein SMG7 [K14409]
- Rbp6 (143190991): RNA-binding protein Musashi [K14411]
- msi (143191016): RNA-binding protein Musashi [K14411]
- Hrb27C (143195436): RNA-binding protein Musashi [K14411]
- HBS1 (143198615): elongation factor 1 alpha-like protein [K14416]
- Wdr82 (143202406): (RefSeq) WD repeat domain 82 [K14962]
- Wdr33 (143202363): polyadenylation factor subunit 2 [K15542]
- Ssu72 (143203234): RNA polymerase II subunit A C-terminal domain phosphatase SSU72 [K15544; EC 3.1.3.16]
- Dbp80 (143193294): ATP-dependent RNA helicase DDX19/DBP5 [K18655; EC 5.6.2.7]
- 143192500: TAR DNA-binding protein 43 [K23600]

This pathway is mRNA surveillance pathway - Rhynchophorus ferrugineus (red palm weevil).
KEGG pathway rfg03015
Class: Genetic Information Processing > Translation

The mRNA surveillance pathway is a quality control mechanism that detects and degrades abnormal mRNAs. These pathways include nonsense-mediated mRNA decay (NMD), nonstop mRNA decay (NSD), and no-go decay (NGD). NMD is a mechanism that eliminates mRNAs containing premature translation-termination codons (PTCs). In vertebrates, PTCs trigger efficient NMD when located upstream of an exon junction complex (EJC). Upf3, together with Upf1 and Upf2, may signal the presence of the PTC to the 5'end of the transcript, resulting in decapping and rapid exonucleolytic digestion of the mRNA. In the NSD pathway, which targets mRNAs lacking termination codons, the ribosome is believed to translate through the 3' untranslated region and stall at the end of the poly(A) tail. NSD involves an eRF3-like protein, Ski7p, which is hypothesized to bind the empty A site of the ribosome and recruit the exosome to degrade the mRNA from the 3' end. NGD targets mRNAs with stalls in translation elongation for endonucleolytic cleavage in a process involving the Dom34 and Hbs1 proteins.
